Organism: Spirodela polyrhiza
Source: MapMan bin assignment (PLAZA 5.0)

Genes assigned to this bin (3):
- Spipo12G0013000
- Spipo25G0016800
- Spipo5G0015400

MapMan bin: Protein modification > phosphorylation > protein kinase (NAK)
Identifier: 18.4.13
Parent bin: Protein modification > phosphorylation
